GlycosylTransferase family GT46

CAZy family.
Activities in Family: Family deleted
Note: This family has been deleted until a convincing sufficient biochemical characterization is found for a member of this family